Fatty acids biosynthesis in Candidate division TM6 bacterium GW2011 GWF2 28 16

Genome GCA_001029715.1 (Other_Bacteria); 2 of 15 orthologous groups present.

- AccC, Biotin carboxylase (COG0439; EC 6.3.4.14): US01_C0001G0706 (AKM81635.1, 419 aa)
- PaaJ, Acetyl-CoA acetyltransferase (COG0183; EC 2.3.1.9): US01_C0001G0066 (AKM81030.1, 369 aa)
Not found in this genome: AccA (COG0825), AccB (COG0511), AccD (COG0777), FabD (COG0331), FabH (COG0332), FabG (COG1028), FabA (COG0764), FabI (COG0623), FabB (COG0304), FadB (COG1250), CaiD (COG1024), CaiA (COG1960), AcpP (COG0236)
